Organism: Pseudomonas arsenicoxydans. Proteins placed by automatic annotation (unreviewed entries).

Member: long-chain-fatty-acyl-CoA reductase (EC 1.2.1.50). Genes: CUN61_22285 (A0A4P6G4Q3)
  a long-chain fatty aldehyde + NADP(+) + CoA = a long-chain fatty acyl-CoA + NADPH + H(+) [RHEA:15437]

Pathway: fatty acid reduction for biolumincescence (lipid metabolism) in Pseudomonas arsenicoxydans.
